# Eefsec
Organism: Rattus norvegicus (translated from human by orthology)
Evidence: text mining, prediction, high-throughput screens or automatic expansion of pathway diagrams; not curated as such by hand
Identifier: A0A8I6AN39

Text-mined or predicted regulation:
Znf143 (Zinc finger protein 143) induces transcription of Eefsec [ExTRI; PMID 9535833]
Transcription factors without a cited paper, each regulates transcription of Eefsec: A0A0G2JSI8, A6JL60, A6KC47, Ascl1, Esrra, Hnf4g, Nr2f1, Nr2f2, Nr5a2, Pgr, Tfap2a, Twist1 [ReMap, DoRothEA confidence D]; A0A8I5ZMQ8, A6IHU9, Egr1, Ets1, Fos, Foxp1, Gata3, Hnf4a, Mitf, Prdm14, Runx1 [PAZAR, DoRothEA confidence D]; E2f4 [HOCOMOCO, JASPAR, PAZAR, DoRothEA confidence C]; Esr1, Foxa1, Tfap2c [PAZAR, ReMap, DoRothEA confidence B]